A KEGG organism pathway
Organism: Pandoraea norimbergensis (Prokaryotes > Bacteria > Betaproteobacteria > Pandoraea)
Projected from a reference pathway through KEGG orthologs, so not all of it need apply to this organism.

Reaction sequence 1:
Step 1: L-Aspartate => 4-Phospho-L-aspartate. ATP + L-Aspartate <=> ADP + 4-Phospho-L-aspartate (R00480, EC 2.7.2.4). Catalysed by aspartate kinase: AT302_24190.
Step 2: 4-Phospho-L-aspartate => L-Aspartate 4-semialdehyde. L-Aspartate 4-semialdehyde + Orthophosphate + NADP+ <=> 4-Phospho-L-aspartate + NADPH + H+ (R02291, EC 1.2.1.11). Catalysed by aspartate-semialdehyde dehydrogenase: AT302_24385.
Step 3: L-Aspartate 4-semialdehyde <=> L-Homoserine. L-Homoserine + NAD+ <=> L-Aspartate 4-semialdehyde + NADH + H+ (R01773, EC 1.1.1.3). Catalysed by homoserine dehydrogenase: AT302_22605. Alternatively: L-Homoserine + NADP+ <=> L-Aspartate 4-semialdehyde + NADPH + H+ (R01775, EC 1.1.1.3). Catalysed by homoserine dehydrogenase: AT302_22605.
Step 4: L-Homoserine => O-Phospho-L-homoserine. ATP + L-Homoserine <=> ADP + O-Phospho-L-homoserine (R01771, EC 2.7.1.39). Catalysed by homoserine kinase type II: AT302_15995.
Step 5: O-Phospho-L-homoserine => L-Threonine. O-Phospho-L-homoserine + H2O <=> L-Threonine + Orthophosphate (R01466, EC 4.2.3.1). Catalysed by threonine synthase: AT302_10835, AT302_22600.

Reaction sequence 2:
Step 1: 3-Phospho-D-glycerate <=> 3-Phosphonooxypyruvate. 3-Phospho-D-glycerate + NAD+ <=> 3-Phosphonooxypyruvate + NADH + H+ (R01513, EC 1.1.1.95). Catalysed by D-3-phosphoglycerate dehydrogenase / 2-oxoglutarate reductase: AT302_08835.
Step 2: 3-Phosphonooxypyruvate <=> O-Phospho-L-serine. O-Phospho-L-serine + 2-Oxoglutarate <=> 3-Phosphonooxypyruvate + L-Glutamate (R04173, EC 2.6.1.52). Catalysed by phosphoserine aminotransferase: AT302_00810.
Step 3: O-Phospho-L-serine => L-Serine. O-Phospho-L-serine + H2O <=> L-Serine + Orthophosphate (R00582, EC 3.1.3.3). Catalysed by phosphoserine phosphatase: AT302_17805.

Reaction sequence 3:
Step 1: Glycine + Lipoylprotein <=> [Protein]-S8-aminomethyldihydrolipoyllysine + CO2 (R03425, EC 1.4.4.2). Catalysed by glycine cleavage system P protein (glycine dehydrogenase): AT302_07300.
Step 2: [Protein]-S8-aminomethyldihydrolipoyllysine + Tetrahydrofolate <=> Dihydrolipoylprotein + 5,10-Methylenetetrahydrofolate + Ammonia (R04125, EC 2.1.2.10). Catalysed by glycine cleavage system T protein (aminomethyltransferase): AT302_07310.
Step 3: Dihydrolipoylprotein => Lipoylprotein. Dihydrolipoylprotein + NAD+ <=> Lipoylprotein + NADH + H+ (R03815, EC 1.8.1.4). Catalysed by dihydrolipoyl dehydrogenase: AT302_17570, AT302_23875.
Step 4: From the substrate of step 2: Glycine + Tetrahydrofolate => Ammonia + 5,10-Methylenetetrahydrofolate. Glycine + Tetrahydrofolate + NAD+ <=> 5,10-Methylenetetrahydrofolate + Ammonia + CO2 + NADH + H+ (R01221, EC 1.4.1.27). Catalysed by glycine cleavage system P protein (glycine dehydrogenase): AT302_07300; dihydrolipoyl dehydrogenase: AT302_17570, AT302_23875; glycine cleavage system T protein (aminomethyltransferase): AT302_07310; glycine cleavage system H protein: AT302_07305.

Further reactions:
Glycine <=> L-Serine. 5,10-Methylenetetrahydrofolate + Glycine + H2O <=> Tetrahydrofolate + L-Serine (R00945, EC 2.1.2.1). Catalysed by glycine hydroxymethyltransferase: glyA (AT302_14950).
L-Serine => Pyruvate. L-Serine <=> Pyruvate + Ammonia (R00220, EC 4.3.1.17, 4.3.1.19). Catalysed by L-serine dehydratase: AT302_07295; threonine dehydratase: AT302_12605, AT302_17835.
L-Threonine <=> Glycine. L-Threonine <=> Glycine + Acetaldehyde (R00751, EC 4.1.2.48). Catalysed by threonine aldolase: AT302_15955, AT302_22090, AT302_25890.
Glycine => Glyoxylate. Glycine + H2O + Oxygen <=> Glyoxylate + Ammonia + Hydrogen peroxide (R00366, EC 1.4.3.3). Catalysed by D-amino-acid oxidase: AT302_10840.
Glycine <=> L-2-Amino-3-oxobutanoic acid. Acetyl-CoA + Glycine <=> CoA + L-2-Amino-3-oxobutanoic acid (R00371, EC 2.3.1.29). Catalysed by glycine C-acetyltransferase: AT302_04610.
Aminoacetone => Methylglyoxal. Aminoacetone + H2O + Oxygen <=> Methylglyoxal + Ammonia + Hydrogen peroxide (R02529, EC 1.4.3.4). Catalysed by monoamine oxidase: AT302_05880.
Glycine <=> Glyoxylate. Glycine + 2-Oxoglutarate <=> Glyoxylate + L-Glutamate (R00372, EC 2.6.1.44). Catalysed by alanine-glyoxylate transaminase / serine-glyoxylate transaminase / serine-pyruvate transaminase: AT302_14595.
Glycine <=> L-Allothreonine. L-Allothreonine <=> Glycine + Acetaldehyde (R06171, EC 4.1.2.48). Catalysed by threonine aldolase: AT302_15955, AT302_22090, AT302_25890.
L-Threonine => 2-Oxobutanoate. L-Threonine <=> 2-Oxobutanoate + Ammonia (R00996, EC 4.3.1.19). Catalysed by threonine dehydratase: AT302_12605, AT302_17835.
L-Threonine => L-2-Amino-3-oxobutanoic acid. L-Threonine + NAD+ <=> L-2-Amino-3-oxobutanoic acid + NADH + H+ (R01465, EC 1.1.1.103). Catalysed by threonine 3-dehydrogenase: AT302_00010.
L-Serine <=> Hydroxypyruvate. L-Serine + Pyruvate <=> Hydroxypyruvate + L-Alanine (R00585, EC 2.6.1.51). Catalysed by alanine-glyoxylate transaminase / serine-glyoxylate transaminase / serine-pyruvate transaminase: AT302_14595.
L-Serine <=> Glycine. L-Serine + Glyoxylate <=> Hydroxypyruvate + Glycine (R00588, EC 2.6.1.45). Catalysed by alanine-glyoxylate transaminase / serine-glyoxylate transaminase / serine-pyruvate transaminase: AT302_14595.
L-Serine <=> D-Serine (R00589, EC 5.1.1.10). Catalysed by amino-acid racemase: AT302_00190.
D-Serine <=> Pyruvate. D-Serine <=> Pyruvate + Ammonia (R00221, EC 4.3.1.18). Catalysed by D-serine dehydratase: AT302_12565.
L-Serine => Phosphatidylserine. CDP-diacylglycerol + L-Serine <=> CMP + Phosphatidylserine (R01800, EC 2.7.8.8). Catalysed by CDP-diacylglycerol---serine O-phosphatidyltransferase: AT302_17010.
L-Serine => L-Tryptophan. L-Serine + Indoleglycerol phosphate <=> L-Tryptophan + D-Glyceraldehyde 3-phosphate + H2O (R02722, EC 4.2.1.20). Catalysed by tryptophan synthase alpha chain: AT302_24355; tryptophan synthase beta chain: AT302_24365.
D-Glycerate <=> Hydroxypyruvate. D-Glycerate + NAD+ <=> Hydroxypyruvate + NADH + H+ (R01388, EC 1.1.1.81). Catalysed by glyoxylate/hydroxypyruvate/2-ketogluconate reductase: AT302_12870, AT302_03790; glyoxylate/hydroxypyruvate reductase: AT302_13300, AT302_10145, AT302_11695.
D-Glycerate <=> Hydroxypyruvate. D-Glycerate + NADP+ <=> Hydroxypyruvate + NADPH + H+ (R01392, EC 1.1.1.79, 1.1.1.81). Catalysed by glyoxylate/hydroxypyruvate/2-ketogluconate reductase: AT302_12870, AT302_03790; glyoxylate/hydroxypyruvate reductase: AT302_13300, AT302_10145, AT302_11695.
D-Glycerate => 2-Phospho-D-glycerate. D-Glycerate + ATP <=> 2-Phospho-D-glycerate + ADP (R08572, EC 2.7.1.165). Catalysed by glycerate 2-kinase: AT302_16375.
2-Phospho-D-glycerate <=> 3-Phospho-D-glycerate (R01518, EC 5.4.2.11). Catalysed by 2,3-bisphosphoglycerate-dependent phosphoglycerate mutase: gpmA (AT302_10765); 2,3-bisphosphoglycerate-dependent phosphoglycerate mutase: AT302_12840.

The pathway described above: Glycine, serine and threonine metabolism - Pandoraea norimbergensis
KEGG pathway pnr00260
Class: Metabolism > Amino acid metabolism

Modules complete in this genome:
Serine biosynthesis, glycerate-3P => serine (M00020)
Threonine biosynthesis, aspartate => homoserine => threonine (M00018)
Glycine cleavage system (M00621)
